L-valine biosynthesis in Ruminiclostridium cellobioparum subsp. termitidis CT1112

Class: Amino-acid biosynthesis. Proteins placed by automatic annotation (unreviewed entries).

Sub-pathway: L-valine from pyruvate
Step 1 of 4: acetolactate synthase (EC 2.2.1.6). Genes: CTER_4339 (S0FG71), CTER_4338 (S0FLD4), CTER_4177 (S0FY80)
  2 pyruvate + H(+) = (2S)-2-acetolactate + CO2 [RHEA:25249]
Step 2 of 4: ketol-acid reductoisomerase (NADP(+)) (EC 1.1.1.86); ketol-acid reductoisomerase [NAD(P)(+)] (EC 1.1.1.383). Genes: ilvC (CTER_4337, S0FND3)
  (2R)-2,3-dihydroxy-3-methylbutanoate + NADP(+) = (2S)-2-acetolactate + NADPH + H(+) [RHEA:22068]
  (2R,3R)-2,3-dihydroxy-3-methylpentanoate + NADP(+) = (S)-2-ethyl-2-hydroxy-3-oxobutanoate + NADPH + H(+) [RHEA:13493]
Step 3 of 4: dihydroxy-acid dehydratase (EC 4.2.1.9). Genes: CTER_0024 (S0FYP7)
  (2R)-2,3-dihydroxy-3-methylbutanoate = 3-methyl-2-oxobutanoate + H2O [RHEA:24809]
Step 3 of 4: dihydroxy-acid dehydratase (EC 4.2.1.9). Genes: ilvD (CTER_4178, S0FY76)
  (2R,3R)-2,3-dihydroxy-3-methylpentanoate = (S)-3-methyl-2-oxopentanoate + H2O [RHEA:27694]
  (2R)-2,3-dihydroxy-3-methylbutanoate = 3-methyl-2-oxobutanoate + H2O [RHEA:24809]
Step 4 of 4: branched-chain-amino-acid transaminase (EC 2.6.1.42). Genes: CTER_0895 (S0FNC4)
  L-leucine + 2-oxoglutarate = 4-methyl-2-oxopentanoate + L-glutamate [RHEA:18321]
  L-valine + 2-oxoglutarate = 3-methyl-2-oxobutanoate + L-glutamate [RHEA:24813]
  L-isoleucine + 2-oxoglutarate = (S)-3-methyl-2-oxopentanoate + L-glutamate [RHEA:24801]
